Organism: Mus musculus
Source: Rat Genome Database disease ontology annotations
Evidence codes: ISO sequence orthology

Genes annotated directly (2):
- Panx1 (pannexin 1): ISO from CTD PMID:29246445
- Prkdc (protein kinase, DNA activated, catalytic polypeptide): ISO from CTD PMID:21224054

Disease: Massive Hepatic Necrosis
Extensive and rapid death of parenchymal cells in the LIVER, often due to exposure to toxic materials. It is characterized by a soft, flabby, yellow-brown wrinkled, and shrunken liver. It was called 'acute yellow atrophy'.
Identifier: DOID:9004707
Synonyms: Acute Yellow Atrophies; Acute Yellow Atrophy; Acute Yellow Atrophy of Liver
Parent terms: is a Acute Liver Failure
